Organism: Sphingomonas cavernae. Proteins placed by automatic annotation (unreviewed entries).

Sub-pathway: (R)-lactate from methylglyoxal
Step 2 of 2: hydroxyacylglutathione hydrolase (EC 3.1.2.6). Genes: gloB (D3876_04510, A0A418WQR4)
  an S-(2-hydroxyacyl)glutathione + H2O = a 2-hydroxy carboxylate + glutathione + H(+) [RHEA:21864]

Pathway: methylglyoxal degradation (secondary metabolite metabolism) in Sphingomonas cavernae.
